Glutathione metabolism in Kalmanozyma brasiliensis GHG001

Class: Sulfur metabolism. Proteins placed by automatic annotation (unreviewed entries).

Member: gamma-glutamyltransferase (EC 2.3.2.2); glutathione gamma-glutamate hydrolase (EC 3.4.19.13). Genes: PSEUBRA_SCAF4g04932 (V5GIK4)
  an N-terminal (5-L-glutamyl)-[peptide] + an alpha-amino acid = 5-L-glutamyl amino acid + an N-terminal L-alpha-aminoacyl-[peptide] [RHEA:23904]
  glutathione + H2O = L-cysteinylglycine + L-glutamate [RHEA:28807]
  an S-substituted glutathione + H2O = an S-substituted L-cysteinylglycine + L-glutamate [RHEA:59468]
Member: glutathione gamma-glutamate hydrolase (EC 3.4.19.13); gamma-glutamyltransferase (EC 2.3.2.2). Genes: PSEUBRA_SCAF8g02106 (V5EP86)
  an S-substituted glutathione + H2O = an S-substituted L-cysteinylglycine + L-glutamate [RHEA:59468]
  glutathione + H2O = L-cysteinylglycine + L-glutamate [RHEA:28807]
  an N-terminal (5-L-glutamyl)-[peptide] + an alpha-amino acid = 5-L-glutamyl amino acid + an N-terminal L-alpha-aminoacyl-[peptide] [RHEA:23904]
